L-leucine biosynthesis in Exiguobacterium sp. AT1b

Class: Amino-acid biosynthesis. Proteins placed by automatic annotation (unreviewed entries).

Sub-pathway: L-leucine from 3-methyl-2-oxobutanoate
Step 4 of 4: branched-chain-amino-acid transaminase (EC 2.6.1.42). Genes: ilvE (EAT1b_2265, C4L2D5)
  L-leucine + 2-oxoglutarate = 4-methyl-2-oxopentanoate + L-glutamate [RHEA:18321]
  L-valine + 2-oxoglutarate = 3-methyl-2-oxobutanoate + L-glutamate [RHEA:24813]
  L-isoleucine + 2-oxoglutarate = (S)-3-methyl-2-oxopentanoate + L-glutamate [RHEA:24801]
